Organism: Myroides phaeus. Proteins placed by automatic annotation (unreviewed entries).

Other members. Genes: SAMN05421818_101155 (A0A1G8B555)

Pathway: UDP-alpha-D-xylose biosynthesis (nucleotide-sugar biosynthesis) in Myroides phaeus.
